Organism: Pichia kudriavzevii. Proteins placed by automatic annotation (unreviewed entries).

Sub-pathway: L-arginine from L-ornithine and carbamoyl phosphate
Step 3 of 3: argininosuccinate lyase (EC 4.3.2.1). Genes: C5L36_0A07860 (A0A099NXZ1)
  2-(N(omega)-L-arginino)succinate = fumarate + L-arginine [RHEA:24020]

Sub-pathway: N(2)-acetyl-L-ornithine from L-glutamate
Step 1 of 4: amino-acid N-acetyltransferase (EC 2.3.1.1). Genes: C5L36_0C10830 (A0A1Z8JVV4)
  L-glutamate + acetyl-CoA = N-acetyl-L-glutamate + CoA + H(+) [RHEA:24292]
Step 1 of 4: amino-acid N-acetyltransferase (EC 2.3.1.1); glutamate N-acetyltransferase (EC 2.3.1.35). Genes: C5L36_0B00180 (A0A099NXE1)
  L-glutamate + acetyl-CoA = N-acetyl-L-glutamate + CoA + H(+) [RHEA:24292]
  N(2)-acetyl-L-ornithine + L-glutamate = N-acetyl-L-glutamate + L-ornithine [RHEA:15349]

Not placed at a step:
Other members. Genes: C5L36_0B12110 (A0A099P4Q2), C5L36_0D06550 (A0A1Z8JQM8), C5L36_0B10040 (A0A2U9R3P3), A0A7S6VLI4

Pathway: L-arginine biosynthesis (amino-acid biosynthesis) in Pichia kudriavzevii.
